PRKRA
Organism: Homo sapiens
Modification: phosphorylation
Evidence: text mining, prediction, high-throughput screens or automatic expansion of pathway diagrams; not curated as such by hand; the effect may be indirect
Protein name: Interferon-inducible double-stranded RNA-dependent protein kinase activator A

Proteins and sites reported downstream:
- IRF3: Ser396 [REACH; PMID 23870315]
- PTK2: Ser732 [REACH; PMID 25609658]